# Monobactam biosynthesis - Immundisolibacter cernigliae
KEGG pathway gbi00261
Organism: Immundisolibacter cernigliae (Prokaryotes > Bacteria > other Gammaproteobacteria > Immundisolibacter)
Projected from a reference pathway through KEGG orthologs, so not all of it need apply to this organism.
Class: Metabolism > Biosynthesis of other secondary metabolites

Monobactams are beta-lactam antibiotics containing a monocyclic beta-lactam nucleus, which is structurally different from penicillin and cephalosporin core structures with another fused ring. This diagram shows biosynthesis of nocardicin A, a naturally occurring monobactam, via the pentapeptide formed by condensation of L-4-hydroxyphenylglycine (L-pHPG), L-arginine and L-serine. Other naturally occurring monobactams are also shown but the biosynthetic pathway is not yet fully characterized. Sulfazecin and other 3-aminomonobactamic acid derivatives are derived from serine or threonine, and tabtoxinine-beta-lactam is a phytotoxin. Aztreonam, a synthetic monobactam originally isolated as SQ 26,180 from Chromobacterium violaceum, is the first clinically used monobactam.

Reactions
L-Aspartate => 4-Phospho-L-aspartate. ATP + L-Aspartate <=> ADP + 4-Phospho-L-aspartate (R00480, EC 2.7.2.4). Catalysed by aspartate kinase: PG2T_09965.
Sulfate => Adenylyl sulfate. ATP + Sulfate <=> Diphosphate + Adenylyl sulfate (R00529, EC 2.7.7.4). Catalysed by bifunctional enzyme CysN/CysC: PG2T_07880; sulfate adenylyltransferase subunit 2: PG2T_07885.
Pyruvate + L-Aspartate 4-semialdehyde => (2S,4S)-4-Hydroxy-2,3,4,5-tetrahydrodipicolinate. L-Aspartate 4-semialdehyde + Pyruvate <=> (2S,4S)-4-Hydroxy-2,3,4,5-tetrahydrodipicolinate + H2O (R10147, EC 4.3.3.7). Catalysed by 4-hydroxy-tetrahydrodipicolinate synthase: PG2T_00645, PG2T_01475, PG2T_01480, PG2T_02690, PG2T_04570, PG2T_12165, PG2T_14500.
(2S,4S)-4-Hydroxy-2,3,4,5-tetrahydrodipicolinate => 2,3,4,5-Tetrahydrodipicolinate. 2,3,4,5-Tetrahydrodipicolinate + NAD+ + H2O <=> (2S,4S)-4-Hydroxy-2,3,4,5-tetrahydrodipicolinate + NADH + H+ (R04198, EC 1.17.1.8). Catalysed by 4-hydroxy-tetrahydrodipicolinate reductase: PG2T_09840.
(2S,4S)-4-Hydroxy-2,3,4,5-tetrahydrodipicolinate => 2,3,4,5-Tetrahydrodipicolinate. 2,3,4,5-Tetrahydrodipicolinate + NADP+ + H2O <=> (2S,4S)-4-Hydroxy-2,3,4,5-tetrahydrodipicolinate + NADPH + H+ (R04199, EC 1.17.1.8). Catalysed by 4-hydroxy-tetrahydrodipicolinate reductase: PG2T_09840.

Other genes on the map
PG2T_09305: aspartate-semialdehyde dehydrogenase [K00133; EC 1.2.1.11]
